Organism: Fragaria vesca
Source: MapMan bin assignment (PLAZA 5.0)

Photoreceptor (3):
FvH4_4g03570, FvH4_2g30661, FvH4_5g37290

Transcriptional regulator (12):
FvH4_2g09030 FvH4_2g32580 FvH4_6g22930 FvH4_5g11950 FvH4_4g12760 FvH4_4g27100 FvH4_4g28910 FvH4_4g22890 FvH4_5g15930 FvH4_2g18100 FvH4_5g09140 FvH4_4g35460

Inhibitor (2):
FvH4_3g24891, FvH4_6g18630

MapMan bin: External stimuli response > light > UV-A/blue light > cryptochrome-mediated photoperception
Identifier: 26.1.2.1
Parent bin: External stimuli response > light > UV-A/blue light
Child terms with annotated genes: External stimuli response > light > UV-A/blue light > cryptochrome-mediated photoperception > cryptochrome photoreceptor (CRY) (3); External stimuli response > light > UV-A/blue light > cryptochrome-mediated photoperception > transcriptional regulator (CIB) (12); External stimuli response > light > UV-A/blue light > cryptochrome-mediated photoperception > cryptochrome-signalling inhibitor (BIC) (2)
